Organism: Anthoceros agrestis
Source: MapMan bin assignment (PLAZA 5.0)

Genes assigned to this bin (1):
- AagrBONN_evm.TU.Sc2ySwM_368.535

MapMan bin: RNA processing > RNA modification > mRNA methylation > N6-methylated AMP degradation > N6-methylated-AMP deaminase (MAPDA/ADAL)
Identifier: 16.5.8.4.1
Parent bin: RNA processing > RNA modification > mRNA methylation > N6-methylated AMP degradation
